Organism: Gluconacetobacter tumulisoli. Proteins placed by automatic annotation (unreviewed entries).

Sub-pathway: succinate from succinyl-CoA (ligase route)
Step 1 of 1: succinate--CoA ligase (ADP-forming) (EC 6.2.1.5); succinate--CoA ligase (GDP-forming) (EC 6.2.1.4). Genes: sucD (HLH28_15670, A0A7W4K9T2)
  succinate + ATP + CoA = succinyl-CoA + ADP + phosphate [RHEA:17661]
  GTP + succinate + CoA = succinyl-CoA + GDP + phosphate [RHEA:22120]
Step 1 of 1: succinate--CoA ligase (ADP-forming) (EC 6.2.1.5); succinate--CoA ligase (GDP-forming) (EC 6.2.1.4); malate--CoA ligase (EC 6.2.1.9). Genes: sucC (HLH28_15665, A0A7W4PQN9)
  succinate + ATP + CoA = succinyl-CoA + ADP + phosphate [RHEA:17661]
  GTP + succinate + CoA = succinyl-CoA + GDP + phosphate [RHEA:22120]
  (S)-malate + ATP + CoA = (S)-malyl-CoA + ADP + phosphate [RHEA:26193]

Sub-pathway: fumarate from succinate (eukaryal route)
Step 1 of 1: succinate dehydrogenase (EC 1.3.5.1). Genes: HLH28_11305 (A0A7W4PLH3), HLH28_11310 (A0A7W4PPS9)
  a quinone + succinate = fumarate + a quinol [RHEA:40523]

Sub-pathway: (S)-malate from fumarate
Step 1 of 1: fumarate hydratase (EC 4.2.1.2). Genes: fumC (HLH28_00760, A0A7W4K4C1)
  (S)-malate = fumarate + H2O [RHEA:12460]

Sub-pathway: oxaloacetate from (S)-malate (quinone route)
Step 1 of 1: malate dehydrogenase (quinone) (EC 1.1.5.4). Genes: mqo (HLH28_06480, A0A7W4K6F2)
  (S)-malate + a quinone = a quinol + oxaloacetate [RHEA:46012]

Sub-pathway: isocitrate from oxaloacetate
Step 1 of 2: citrate synthase (unknown stereospecificity) (EC 2.3.3.16); citrate (Si)-synthase (EC 2.3.3.1). Genes: gltA (HLH28_13020, A0A7W4K8R7)
  oxaloacetate + acetyl-CoA + H2O = citrate + CoA + H(+) [RHEA:16845]
Step 2 of 2: aconitate hydratase (EC 4.2.1.3); 2-methylisocitrate dehydratase (EC 4.2.1.99). Genes: acnA (HLH28_11540, A0A7W4K886)
  citrate = D-threo-isocitrate [RHEA:10336]
  (2S,3R)-3-hydroxybutane-1,2,3-tricarboxylate = 2-methyl-cis-aconitate + H2O [RHEA:17941]

Not placed at a step:
Other members. Genes: sdhD (HLH28_11300, A0A7W4PMZ7)

Pathway: tricarboxylic acid cycle (carbohydrate metabolism) in Gluconacetobacter tumulisoli.
